N-glycan degradation in Postia placenta MAD-698-R-SB12

Class: Glycan metabolism. Proteins placed by automatic annotation (unreviewed entries).

Other members. Genes: POSPLADRAFT_1043339 (A0A1X6NB18)
